Organism: Selaginella moellendorffii
Source: MapMan bin assignment (PLAZA 5.0)

COP9 signalosome complex (8):
SMO364G0673, SMO353G0429, SMO117G0130, SMO367G0024, SMO351G0195, SMO365G0068, SMO367G0766, SMO239G0056

Deneddylase activities (3):
SMO117G0230, SMO364G0877, SMO367G1171

MapMan bin: Protein homeostasis > ubiquitin-proteasome system > ubiquitin-fold protein deconjugation > RUB deconjugation
Identifier: 19.2.3.3
Parent bin: Protein homeostasis > ubiquitin-proteasome system > ubiquitin-fold protein deconjugation
Child terms with annotated genes: Protein homeostasis > ubiquitin-proteasome system > ubiquitin-fold protein deconjugation > RUB deconjugation > COP9 signalosome complex (8); Protein homeostasis > ubiquitin-proteasome system > ubiquitin-fold protein deconjugation > RUB deconjugation > deneddylase activities (3)
